Organism: Bifiguratus adelaidae. Proteins placed by automatic annotation (unreviewed entries).

Other members. Genes: BZG36_05166 (A0A261XTY1)

Pathway: S-adenosylmethioninamine biosynthesis (amine and polyamine biosynthesis) in Bifiguratus adelaidae.
